A KEGG organism pathway
Organism: Chryseobacterium glaciei (Prokaryotes > Bacteria > Bacteroidota > Chryseobacterium)
Projected from a reference pathway through KEGG orthologs, so not all of it need apply to this organism.

Genes:
- A0O34_02095: 30S ribosomal protein S1 [K02945]
- A0O34_11345: 30S ribosomal protein S2 [K02967]
- A0O34_06765: 30S ribosomal protein S3 [K02982]
- A0O34_06675: 30S ribosomal protein S4 [K02986]
- A0O34_06710: 30S ribosomal protein S5 [K02988]
- A0O34_18545: 30S ribosomal protein S6 [K02990]
- A0O34_06865: 30S ribosomal protein S7 [K02992]
- A0O34_06725: 30S ribosomal protein S8 [K02994]
- A0O34_11340: 30S ribosomal protein S9 [K02996]
- A0O34_06855: 30S ribosomal protein S10 [K02946]
- A0O34_06680: 30S ribosomal protein S11 [K02948]
- A0O34_06870: 30S ribosomal protein S12 [K02950]
- A0O34_06685: 30S ribosomal protein S13 [K02952]
- A0O34_06730: 30S ribosomal protein S14 [K02954]
- A0O34_02770: 30S ribosomal protein S15 [K02956]
- rpsP (A0O34_13675): 30S ribosomal protein S16 [K02959]
- A0O34_06750: 30S ribosomal protein S17 [K02961]
- A0O34_18540: 30S ribosomal protein S18 [K02963]
- A0O34_06775: 30S ribosomal protein S19 [K02965]
- A0O34_06980: 30S ribosomal protein S20 [K02968]
- A0O34_12025: 30S ribosomal protein S21 [K02970]
- A0O34_12135: 50S ribosomal protein L1 [K02863]
- rplB (A0O34_06780): 50S ribosomal protein L2 [K02886]
- A0O34_06795: 50S ribosomal protein L3 [K02906]
- A0O34_06790: 50S ribosomal protein L4 [K02926]
- A0O34_06735: 50S ribosomal protein L5 [K02931]
- A0O34_06720: 50S ribosomal protein L6 [K02933]
- A0O34_12145: 50S ribosomal protein L7/L12 [K02935]
- A0O34_18535: 50S ribosomal protein L9 [K02939]
- A0O34_12140: 50S ribosomal protein L10 [K02864]
- A0O34_12130: 50S ribosomal protein L11 [K02867]
- A0O34_11335: 50S ribosomal protein L13 [K02871]
- A0O34_06745: 50S ribosomal protein L14 [K02874]
- A0O34_06700: 50S ribosomal protein L15 [K02876]
- A0O34_06760: 50S ribosomal protein L16 [K02878]
- A0O34_06665: 50S ribosomal protein L17 [K02879]
- A0O34_06715: 50S ribosomal protein L18 [K02881]
- A0O34_02065: 50S ribosomal protein L19 [K02884]
- A0O34_19505: 50S ribosomal protein L20 [K02887]
- A0O34_06770: 50S ribosomal protein L22 [K02890]
- A0O34_06785: 50S ribosomal protein L23 [K02892]
- A0O34_06740: 50S ribosomal protein L24 [K02895]
- A0O34_08480: 50S ribosomal protein L25/general stress protein Ctc [K02897]
- A0O34_09995: 50S ribosomal protein L27 [K02899]
- A0O34_13110: 50S ribosomal protein L28 [K02902]
- A0O34_06755: 50S ribosomal protein L29 [K02904]
- A0O34_06705: 50S ribosomal protein L30 [K02907]
- A0O34_11185: 50S ribosomal protein L31 [K02909]
- A0O34_11485: 50S ribosomal protein L32 [K02911]
- A0O34_13105: 50S ribosomal protein L33 [K02913]
- A0O34_11520: 50S ribosomal protein L34 [K02914]
- A0O34_19500: 50S ribosomal protein L35 [K02916]
- A0O34_02255: 16S ribosomal RNA [K01977]
- A0O34_13230: 16S ribosomal RNA [K01977]
- A0O34_11075: 16S ribosomal RNA [K01977]
- A0O34_05825: 16S ribosomal RNA [K01977]
- A0O34_05800: 16S ribosomal RNA [K01977]
- A0O34_05775: 16S ribosomal RNA [K01977]
- A0O34_05110: 16S ribosomal RNA [K01977]
- A0O34_02240: 23S ribosomal RNA [K01980]
- A0O34_05785: 23S ribosomal RNA [K01980]
- A0O34_05810: 23S ribosomal RNA [K01980]
- A0O34_05760: 23S ribosomal RNA [K01980]
- A0O34_05095: 23S ribosomal RNA [K01980]
- A0O34_13245: 23S ribosomal RNA [K01980]
- A0O34_11090: 23S ribosomal RNA [K01980]
- rrf (A0O34_02235): 5S ribosomal RNA [K01985]
- rrf (A0O34_11095): 5S ribosomal RNA [K01985]
- rrf (A0O34_05805): 5S ribosomal RNA [K01985]
- rrf (A0O34_05090): 5S ribosomal RNA [K01985]
- rrf (A0O34_05755): 5S ribosomal RNA [K01985]
- rrf (A0O34_05780): 5S ribosomal RNA [K01985]
- rrf (A0O34_13250): 5S ribosomal RNA [K01985]

This pathway is Ribosome - Chryseobacterium glaciei.
KEGG pathway chh03010
Class: Genetic Information Processing > Translation
